Tricarboxylic acid cycle in Amycolatopsis endophytica

Class: Carbohydrate metabolism. Proteins placed by automatic annotation (unreviewed entries).

Sub-pathway: isocitrate from oxaloacetate
Step 1 of 2: citrate synthase (unknown stereospecificity) (EC 2.3.3.16); citrate (Si)-synthase (EC 2.3.3.1). Genes: HNR02_002593 (A0A853B2P0)
  oxaloacetate + acetyl-CoA + H2O = citrate + CoA + H(+) [RHEA:16845]
Step 2 of 2: aconitate hydratase (EC 4.2.1.3). Genes: HNR02_005529 (A0A853BBM4)
  citrate = D-threo-isocitrate [RHEA:10336]

Sub-pathway: succinyl-CoA from 2-oxoglutarate (dehydrogenase route)
Step 1 of 1: dihydrolipoyllysine-residue succinyltransferase (EC 2.3.1.61); oxoglutarate dehydrogenase (succinyl-transferring) (EC 1.2.4.2). Genes: HNR02_002972 (A0A853B3R0)
  N(6)-[(R)-dihydrolipoyl]-L-lysyl-[protein] + succinyl-CoA = N(6)-[(R)-S(8)-succinyldihydrolipoyl]-L-lysyl-[protein] + CoA [RHEA:15213]
  N(6)-[(R)-lipoyl]-L-lysyl-[protein] + 2-oxoglutarate + H(+) = N(6)-[(R)-S(8)-succinyldihydrolipoyl]-L-lysyl-[protein] + CO2 [RHEA:12188]

Sub-pathway: succinate from succinyl-CoA (ligase route)
Step 1 of 1: succinate--CoA ligase (ADP-forming) (EC 6.2.1.5); succinate--CoA ligase (GDP-forming) (EC 6.2.1.4). Genes: sucD (HNR02_001013, A0A853AYC5), sucC (HNR02_001014, A0A853AYP7)
  succinate + ATP + CoA = succinyl-CoA + ADP + phosphate [RHEA:17661]
  GTP + succinate + CoA = succinyl-CoA + GDP + phosphate [RHEA:22120]

Sub-pathway: fumarate from succinate (eukaryal route)
Step 1 of 1: succinate dehydrogenase (EC 1.3.5.1). Genes: HNR02_000979 (A0A853AYP0)
  a quinone + succinate = fumarate + a quinol [RHEA:40523]

Sub-pathway: (S)-malate from fumarate
Step 1 of 1: fumarate hydratase (EC 4.2.1.2). Genes: fumC (HNR02_002868, A0A853B3Z3)
  (S)-malate = fumarate + H2O [RHEA:12460]

Not placed at a step:
Other members. Genes: HNR02_002572 (A0A853B2L3), HNR02_005751 (A0A853BD72)
